One subsystem of ecModel (Yeast-Species-GEMs, ec_Lachancea_fermentati_GEM), a genome-scale metabolic model of Lachancea fermentati: 29 reactions and 19 genes.

1. alpha-glucosidase, EC 3.2.1.10, 3.2.1.20
   H2O + maltose → 2 D-glucose  (cytoplasm)
   Genes: MAL32 [YBR299W] or IMA1 [YGR287C] or MAL12 [YGR292W] or IMA3 [YIL172C] or IMA5 [YJL216C] or IMA4 [YJL221C]

2. hexokinase (D-glucose:ATP) (arm)
   ATP + D-glucose → pmet_r_0534  (cytoplasm)
   Genes: YLR446W [A0A1G4M6F6_LACFM] or GLK1 [YCL040W] or HXK1 [YFR053C] or HXK2 [A0A1G4MGK5_LACFM]

3. hexokinase (D-glucose:ATP) (No1)
   4.9781e-06 prot_A0A1G4M6F6 + pmet_r_0534 → ADP + D-glucose 6-phosphate + H+  (cytoplasm)
   Genes: YLR446W [A0A1G4M6F6_LACFM]

4. phosphoglucomutase (No1)
   D-glucose 6-phosphate + 1.7361 prot_A0A1G4ML24 → D-glucose 1-phosphate  (cytoplasm)
   Genes: PGM1 [A0A1G4ML24_LACFM]

5. UTP-glucose-1-phosphate uridylyltransferase (No1)
   D-glucose 1-phosphate + H+ + UTP + 2.9728e-06 prot_A0A1G4MKQ6 → diphosphate + UDP-D-glucose  (cytoplasm)
   Genes: UGP1 [A0A1G4MKQ6_LACFM]

6. UDPglucose 4-epimerase, EC 5.1.3.2, 5.1.3.3
   UDP-D-glucose → UDP-D-galactose  (cytoplasm)
   Genes: GAL10 [A0A1G4ML49_LACFM]

7. UDPglucose 4-epimerase (reversible), EC 5.1.3.2, 5.1.3.3
   UDP-D-galactose → UDP-D-glucose  (cytoplasm)
   Genes: GAL10 [A0A1G4ML49_LACFM]

8. UDPglucose--hexose-1-phosphate uridylyltransferase (No1)
   alpha-D-galactose 1-phosphate + UDP-D-glucose + 2.8144e-07 prot_A0A1G4MKZ7 → D-glucose 1-phosphate + UDP-D-galactose  (cytoplasm)
   Genes: GAL7 [A0A1G4MKZ7_LACFM]

9. phosphoglucomutase (reversible) (No1)
   D-glucose 1-phosphate + 1.7361 prot_A0A1G4ML24 → D-glucose 6-phosphate  (cytoplasm)
   Genes: PGM1 [A0A1G4ML24_LACFM]

10. UDPglucose--hexose-1-phosphate uridylyltransferase (reversible) (No1)
   D-glucose 1-phosphate + UDP-D-galactose + 2.8144e-07 prot_A0A1G4MKZ7 → alpha-D-galactose 1-phosphate + UDP-D-glucose  (cytoplasm)
   Genes: GAL7 [A0A1G4MKZ7_LACFM]

11. galactose-1-phosphate uridylyltransferase (No1)
   alpha-D-galactose 1-phosphate + H+ + UTP + 2.8144e-07 prot_A0A1G4MKZ7 → diphosphate + UDP-D-galactose  (cytoplasm)
   Genes: GAL7 [A0A1G4MKZ7_LACFM]

12. UTP-glucose-1-phosphate uridylyltransferase (reversible) (No1)
   diphosphate + UDP-D-glucose + 4.3745e-05 prot_A0A1G4MKQ6 → D-glucose 1-phosphate + H+ + UTP  (cytoplasm)
   Genes: UGP1 [A0A1G4MKQ6_LACFM]

13. hexokinase (D-glucose:ATP) (No2)
   4.9781e-06 prot_A0A1G4MGK5 + pmet_r_0534 → ADP + D-glucose 6-phosphate + H+  (cytoplasm)

14. galactokinase, EC 2.7.1.6
   ATP + D-galactose → ADP + alpha-D-galactose 1-phosphate + H+  (cytoplasm)
   Genes: GAL1 [A0A1G4MKZ1_LACFM]

15. sucrose hydrolyzing enxyme, EC 3.2.1.26
   H2O + sucrose → D-fructose + D-glucose  (extracellular)
   Genes: SUC2 [A0A1G4M8N0_LACFM]

16. hexokinase (D-fructose:ATP) (arm)
   ATP + D-fructose → pmet_r_0533  (cytoplasm)
   Genes: YLR446W [A0A1G4M6F6_LACFM] or HXK1 [YFR053C] or HXK2 [A0A1G4MGK5_LACFM]

17. hexokinase (D-fructose:ATP) (No1)
   pmet_r_0533 + 4.9781e-06 prot_A0A1G4M6F6 → ADP + D-fructose 6-phosphate + H+  (cytoplasm)
   Genes: YLR446W [A0A1G4M6F6_LACFM]

18. phosphofructokinase (No1)
   ATP + D-fructose 6-phosphate + 7.7809e-07 prot_A0A1G4M956 → ADP + D-fructose 1,6-bisphosphate + H+  (cytoplasm)
   Genes: PFK1 [A0A1G4M956_LACFM]

19. hexokinase (D-fructose:ATP) (No2)
   pmet_r_0533 + 4.9781e-06 prot_A0A1G4MGK5 → ADP + D-fructose 6-phosphate + H+  (cytoplasm)
   Genes: HXK2 [A0A1G4MGK5_LACFM]

20. hexokinase (D-mannose:ATP) (arm)
   ATP + D-mannose → pmet_r_0535  (cytoplasm)
   Genes: YLR446W [A0A1G4M6F6_LACFM] or HXK1 [YFR053C] or HXK2 [A0A1G4MGK5_LACFM]

21. hexokinase (D-mannose:ATP) (No1)
   4.9781e-06 prot_A0A1G4M6F6 + pmet_r_0535 → ADP + D-mannose 6-phosphate + H+  (cytoplasm)
   Genes: YLR446W [A0A1G4M6F6_LACFM]

22. hexokinase (D-mannose:ATP) (No2)
   4.9781e-06 prot_A0A1G4MGK5 + pmet_r_0535 → ADP + D-mannose 6-phosphate + H+  (cytoplasm)
   Genes: HXK2 [A0A1G4MGK5_LACFM]

23. phosphofructokinase (s7p) (No1)
   ATP + sedoheptulose 7-phosphate + 7.7809e-07 prot_A0A1G4M956 → ADP + H+ + sedoheptulose 1,7-bisphosphate  (cytoplasm)
   Genes: PFK1 [A0A1G4M956_LACFM]

24. phosphopentomutase (arm)
   alpha-D-ribose 1-phosphate(2-) → pmet_r_0907  (cytoplasm)
   Genes: PGM1 [A0A1G4ML24_LACFM] or PGM2 [YMR105C] or PRM15 [A0A1G4MHQ5_LACFM]

25. phosphopentomutase (No1)
   1.7361 prot_A0A1G4ML24 + pmet_r_0907 → ribose-5-phosphate  (cytoplasm)
   Genes: PGM1 [A0A1G4ML24_LACFM]

26. phosphopentomutase (reversible) (arm)
   ribose-5-phosphate → pmet_r_0907_REV  (cytoplasm)
   Genes: PGM1 [A0A1G4ML24_LACFM] or PGM2 [YMR105C] or PRM15 [A0A1G4MHQ5_LACFM]

27. phosphopentomutase (reversible) (No1)
   1.7361 prot_A0A1G4ML24 + pmet_r_0907_REV → alpha-D-ribose 1-phosphate(2-)  (cytoplasm)
   Genes: PGM1 [A0A1G4ML24_LACFM]

28. phosphopentomutase (reversible) (No2)
   1.7361 prot_A0A1G4MHQ5 + pmet_r_0907_REV → alpha-D-ribose 1-phosphate(2-)  (cytoplasm)
   Genes: PRM15 [A0A1G4MHQ5_LACFM]

29. phosphopentomutase (No2)
   pmet_r_0907 + 1.7361 prot_A0A1G4MHQ5 → ribose-5-phosphate  (cytoplasm)
   Genes: PRM15 [A0A1G4MHQ5_LACFM]

Subsystem: Galactose metabolism